Menaquinone biosynthesis in Schaalia dentiphila ATCC 17982

Class: Quinol/quinone metabolism. Proteins placed by automatic annotation (unreviewed entries).

Sub-pathway: menaquinol from 1,4-dihydroxy-2-naphthoate
Step 1 of 2: 1,4-dihydroxy-2-naphthoate polyprenyltransferase (EC 2.5.1.74). Genes: menA (ACTODO_01100, A7BBS9)
  an all-trans-polyprenyl diphosphate + 1,4-dihydroxy-2-naphthoate + H(+) = a 2-demethylmenaquinol + CO2 + diphosphate [RHEA:26478]
Step 2 of 2: demethylmenaquinone methyltransferase (EC 2.1.1.163). Genes: menG (ACTODO_01116, A7BBU6)
  a 2-demethylmenaquinol + S-adenosyl-L-methionine = a menaquinol + S-adenosyl-L-homocysteine + H(+) [RHEA:42640]

Not placed at a step:
Member: o-succinylbenzoate synthase (EC 4.2.1.113). Genes: menC (ACTODO_01113, A7BBU2)
  (1R,6R)-6-hydroxy-2-succinyl-cyclohexa-2,4-diene-1-carboxylate = 2-succinylbenzoate + H2O [RHEA:10196]
Member: 2-succinyl-5-enolpyruvyl-6-hydroxy-3-cyclohexene-1-carboxylic-acid synthase (EC 2.2.1.9). Genes: menD (ACTODO_01114, A7BBU3)
  isochorismate + 2-oxoglutarate + H(+) = 5-enolpyruvoyl-6-hydroxy-2-succinyl-cyclohex-3-ene-1-carboxylate + CO2 [RHEA:25593]
Member: 1,4-dihydroxy-2-naphthoyl-CoA synthase (EC 4.1.3.36). Genes: menB (ACTODO_01112, A7BBU1)
  2-succinylbenzoyl-CoA + H(+) = 1,4-dihydroxy-2-naphthoyl-CoA + H2O [RHEA:26562]
